Tricarboxylic acid cycle in Corynebacterium marinum DSM 44953

Class: Carbohydrate metabolism. Proteins placed by automatic annotation (unreviewed entries).

Sub-pathway: (S)-malate from fumarate
Step 1 of 1: fumarate hydratase (EC 4.2.1.2). Genes: fumC (B840_03970, A0A0B6TKE2)
  (S)-malate = fumarate + H2O [RHEA:12460]

Sub-pathway: oxaloacetate from (S)-malate (quinone route)
Step 1 of 1: malate dehydrogenase (quinone) (EC 1.1.5.4). Genes: mqo (B840_07720, A0A0B6TGN5)
  (S)-malate + a quinone = a quinol + oxaloacetate [RHEA:46012]

Sub-pathway: isocitrate from oxaloacetate
Step 1 of 2: citrate synthase (unknown stereospecificity) (EC 2.3.3.16); citrate (Si)-synthase (EC 2.3.3.1). Genes: prpC2 (B840_02530, A0A0B6TPE7), gltA (B840_03190, A0A0B6TU44)
  oxaloacetate + acetyl-CoA + H2O = citrate + CoA + H(+) [RHEA:16845]
Step 2 of 2: aconitate hydratase (EC 4.2.1.3); 2-methylisocitrate dehydratase (EC 4.2.1.99). Genes: acn (B840_06435, A0A0B6TFZ8)
  citrate = D-threo-isocitrate [RHEA:10336]
  (2S,3R)-3-hydroxybutane-1,2,3-tricarboxylate = 2-methyl-cis-aconitate + H2O [RHEA:17941]

Sub-pathway: succinyl-CoA from 2-oxoglutarate (dehydrogenase route)
Step 1 of 1: dihydrolipoyllysine-residue succinyltransferase (EC 2.3.1.61); oxoglutarate dehydrogenase (succinyl-transferring) (EC 1.2.4.2). Genes: odhA (B840_04620, A0A0B6TKQ5)
  N(6)-[(R)-dihydrolipoyl]-L-lysyl-[protein] + succinyl-CoA = N(6)-[(R)-S(8)-succinyldihydrolipoyl]-L-lysyl-[protein] + CoA [RHEA:15213]
  N(6)-[(R)-lipoyl]-L-lysyl-[protein] + 2-oxoglutarate + H(+) = N(6)-[(R)-S(8)-succinyldihydrolipoyl]-L-lysyl-[protein] + CO2 [RHEA:12188]

Sub-pathway: succinate from succinyl-CoA (ligase route)
Step 1 of 1: succinate--CoA ligase (ADP-forming) (EC 6.2.1.5); succinate--CoA ligase (GDP-forming) (EC 6.2.1.4). Genes: sucD (B840_07300, A0A0B6TM83), sucC (B840_07305, A0A0B6TS10)
  succinate + ATP + CoA = succinyl-CoA + ADP + phosphate [RHEA:17661]
  GTP + succinate + CoA = succinyl-CoA + GDP + phosphate [RHEA:22120]
